Drug metabolism in Delftia acidovorans CCUG 15835
Subsystem of AGORA2 Delftia acidovorans CCUG 15835, a genome-scale metabolic model of Delftia acidovorans CCUG 15835, version 2.01. It holds 9 reactions and 3 genes.

- O2 [periplasm] + R788 (Fostamatinib) [periplasm] -> CO2 [periplasm] + H+ [cytosol] + phosphate [cytosol] + R406 [periplasm]. Glycerone Phosphate Phosphohydrolase (Fostamatinib), periplasmatic, no gene assigned.
- Chloramphenicol + H+ + NADPH <-> H2O + NADP+ + Nitrosochloramphenicol in the cytosol. Chloramphenicol Microbiota nitroreduction, encoded by 883100.3.4618.peg.
- 4 H+ [cytosol] + 0.5 O2 [cytosol] + Ubiquinol-8 [cytosol] -> H2O [cytosol] + 4 H+ [periplasm] + Ubiquinone-8 [cytosol]. Cytochrome Cbb3 oxidase (Ubiquinol), periplasmatic, no gene assigned.
- Clonazepam + 3 H+ + 3 NADPH <-> 7-Aminoclonazepam + 2 H2O + 3 NADP+ in the cytosol. Clonazepam Microbiota nitroreduction, encoded by 883100.3.4618.peg.
- 5-Fluorocytosine + H2O + H+ -> 5-Fluorouracil + Ammonium in the cytosol. Cytosine Deaminase (5-Fluorocytosine), encoded by 883100.3.804.peg.
- 5-Fluorouracil + H+ + NADH -> 5,6-Dihydro-5-fluorouracil + NAD+ in the cytosol. 5, 6-Dihydrouracil:NAD+ Oxidoreductase (5-fluorouracil), encoded by 883100.3.3491_35.peg.
- ATP [cytosol] + H2O [cytosol] + potassium [periplasm] -> ADP [cytosol] + H+ [periplasm] + potassium [cytosol] + phosphate [cytosol]. H+/K+ Gastric/Non-Gastric P-ATPase And ABC ATPase, periplasmatic (EC 3.6.3.10, 3.6.3.12), no gene assigned.
- 3 H+ + 3 NADPH + Nitrazepam, Benzalin, Neozepam <-> 7-Amino Nitrozepam + 2 H2O + 3 NADP+ in the cytosol. Nitrazepam Microbiota nitroreduction, encoded by 883100.3.4618.peg.
- 2 H+ [periplasm] + NADH [cytosol] + NADP+ [cytosol] -> 2 H+ [cytosol] + NAD+ [cytosol] + NADPH [cytosol]. NAD(P) transhydrogenase, periplasmatic (EC 1.6.1.1), no gene assigned.

Genes: 883100.3.3491_35.peg, 883100.3.4618.peg, 883100.3.804.peg